One subsystem of AGORA2 Klebsiella oxytoca CAV1374, a genome-scale metabolic model of Klebsiella oxytoca CAV1374, version 2.01: 195 reactions and 112 genes.
Reactions are grouped by the subsystem they have in other AGORA2 strains.

1. Demand for ATP, Cytosolic
   ATP + H2O -> ADP + H+ + phosphate  (cytoplasm)

2. DNA replication
   -> DNA replication  (cytoplasm)
   Genes: unknown gene and Klebsiella_oxytoca_CAV1374__.RAST.CDS.3907 and Klebsiella_oxytoca_CAV1374__.RAST.CDS.404 and Klebsiella_oxytoca_CAV1374__.RAST.CDS.232 and unknown genes and Klebsiella_oxytoca_CAV1374__.RAST.CDS.1142 and unknown gene and Klebsiella_oxytoca_CAV1374__.RAST.CDS.1135 and (Klebsiella_oxytoca_CAV1374__.RAST.CDS.6709 or Klebsiella_oxytoca_CAV1374__.RAST.CDS.6463 or Klebsiella_oxytoca_CAV1374__.RAST.CDS.6740 or Klebsiella_oxytoca_CAV1374__.RAST.CDS.6261 or Klebsiella_oxytoca_CAV1374__.RAST.CDS.6456 or Klebsiella_oxytoca_CAV1374__.RAST.CDS.6853 or Klebsiella_oxytoca_CAV1374__.RAST.CDS.6168 or Klebsiella_oxytoca_CAV1374__.RAST.CDS.6551) and Klebsiella_oxytoca_CAV1374__.RAST.CDS.5058 and Klebsiella_oxytoca_CAV1374__.RAST.CDS.2059 and unknown gene and (Klebsiella_oxytoca_CAV1374__.RAST.CDS.152 or Klebsiella_oxytoca_CAV1374__.RAST.CDS.6995) and (Klebsiella_oxytoca_CAV1374__.RAST.CDS.4999 or Klebsiella_oxytoca_CAV1374__.RAST.CDS.1956 or Klebsiella_oxytoca_CAV1374__.RAST.CDS.1100) and Klebsiella_oxytoca_CAV1374__.RAST.CDS.4775 and unknown gene and Klebsiella_oxytoca_CAV1374__.RAST.CDS.4121 and Klebsiella_oxytoca_CAV1374__.RAST.CDS.401 and unknown gene and Klebsiella_oxytoca_CAV1374__.RAST.CDS.5408 and Klebsiella_oxytoca_CAV1374__.RAST.CDS.402 and Klebsiella_oxytoca_CAV1374__.RAST.CDS.2200

3. Protein biosynthesis
   -> Protein biosynthesis  (cytoplasm)
   Genes: Klebsiella_oxytoca_CAV1374__.RAST.CDS.975 and Klebsiella_oxytoca_CAV1374__.RAST.CDS.400 and Klebsiella_oxytoca_CAV1374__.RAST.CDS.1940 and unknown gene and Klebsiella_oxytoca_CAV1374__.RAST.CDS.836 and Klebsiella_oxytoca_CAV1374__.RAST.CDS.862 and Klebsiella_oxytoca_CAV1374__.RAST.CDS.5620 and Klebsiella_oxytoca_CAV1374__.RAST.CDS.844 and Klebsiella_oxytoca_CAV1374__.RAST.CDS.851 and Klebsiella_oxytoca_CAV1374__.RAST.CDS.860 and Klebsiella_oxytoca_CAV1374__.RAST.CDS.846 and Klebsiella_oxytoca_CAV1374__.RAST.CDS.2829 and Klebsiella_oxytoca_CAV1374__.RAST.CDS.106 and Klebsiella_oxytoca_CAV1374__.RAST.CDS.2598 and Klebsiella_oxytoca_CAV1374__.RAST.CDS.865 and Klebsiella_oxytoca_CAV1374__.RAST.CDS.861 and Klebsiella_oxytoca_CAV1374__.RAST.CDS.847 and Klebsiella_oxytoca_CAV1374__.RAST.CDS.2607 and Klebsiella_oxytoca_CAV1374__.RAST.CDS.4131 and Klebsiella_oxytoca_CAV1374__.RAST.CDS.5622 and Klebsiella_oxytoca_CAV1374__.RAST.CDS.5074 and Klebsiella_oxytoca_CAV1374__.RAST.CDS.2824 and Klebsiella_oxytoca_CAV1374__.RAST.CDS.857 and Klebsiella_oxytoca_CAV1374__.RAST.CDS.537 and Klebsiella_oxytoca_CAV1374__.RAST.CDS.536 and Klebsiella_oxytoca_CAV1374__.RAST.CDS.855 and Klebsiella_oxytoca_CAV1374__.RAST.CDS.869 and Klebsiella_oxytoca_CAV1374__.RAST.CDS.1853 and Klebsiella_oxytoca_CAV1374__.RAST.CDS.5424 and Klebsiella_oxytoca_CAV1374__.RAST.CDS.843 and unknown gene and Klebsiella_oxytoca_CAV1374__.RAST.CDS.2828 and Klebsiella_oxytoca_CAV1374__.RAST.CDS.607 and Klebsiella_oxytoca_CAV1374__.RAST.CDS.3019 and Klebsiella_oxytoca_CAV1374__.RAST.CDS.998 and Klebsiella_oxytoca_CAV1374__.RAST.CDS.859 and unknown gene and Klebsiella_oxytoca_CAV1374__.RAST.CDS.854 and Klebsiella_oxytoca_CAV1374__.RAST.CDS.4501 and Klebsiella_oxytoca_CAV1374__.RAST.CDS.876 and Klebsiella_oxytoca_CAV1374__.RAST.CDS.108 and Klebsiella_oxytoca_CAV1374__.RAST.CDS.852 and Klebsiella_oxytoca_CAV1374__.RAST.CDS.4773 and Klebsiella_oxytoca_CAV1374__.RAST.CDS.1683 and Klebsiella_oxytoca_CAV1374__.RAST.CDS.867 and unknown gene and Klebsiella_oxytoca_CAV1374__.RAST.CDS.2066 and Klebsiella_oxytoca_CAV1374__.RAST.CDS.848 and Klebsiella_oxytoca_CAV1374__.RAST.CDS.2826 and Klebsiella_oxytoca_CAV1374__.RAST.CDS.856 and Klebsiella_oxytoca_CAV1374__.RAST.CDS.2827 and Klebsiella_oxytoca_CAV1374__.RAST.CDS.866 and (Klebsiella_oxytoca_CAV1374__.RAST.CDS.6935 or Klebsiella_oxytoca_CAV1374__.RAST.CDS.4459) and Klebsiella_oxytoca_CAV1374__.RAST.CDS.5974 and Klebsiella_oxytoca_CAV1374__.RAST.CDS.107 and Klebsiella_oxytoca_CAV1374__.RAST.CDS.976 and (Klebsiella_oxytoca_CAV1374__.RAST.CDS.5075 or Klebsiella_oxytoca_CAV1374__.RAST.CDS.231) and Klebsiella_oxytoca_CAV1374__.RAST.CDS.606 and Klebsiella_oxytoca_CAV1374__.RAST.CDS.2295 and (Klebsiella_oxytoca_CAV1374__.RAST.CDS.802 or Klebsiella_oxytoca_CAV1374__.RAST.CDS.5789) and Klebsiella_oxytoca_CAV1374__.RAST.CDS.1101 and (Klebsiella_oxytoca_CAV1374__.RAST.CDS.1334 or Klebsiella_oxytoca_CAV1374__.RAST.CDS.4968) and Klebsiella_oxytoca_CAV1374__.RAST.CDS.858 and Klebsiella_oxytoca_CAV1374__.RAST.CDS.936 and Klebsiella_oxytoca_CAV1374__.RAST.CDS.863 and Klebsiella_oxytoca_CAV1374__.RAST.CDS.845 and Klebsiella_oxytoca_CAV1374__.RAST.CDS.1850 and Klebsiella_oxytoca_CAV1374__.RAST.CDS.5902 and Klebsiella_oxytoca_CAV1374__.RAST.CDS.853 and Klebsiella_oxytoca_CAV1374__.RAST.CDS.849 and Klebsiella_oxytoca_CAV1374__.RAST.CDS.935 and Klebsiella_oxytoca_CAV1374__.RAST.CDS.5403 and Klebsiella_oxytoca_CAV1374__.RAST.CDS.837 and Klebsiella_oxytoca_CAV1374__.RAST.CDS.5977 and Klebsiella_oxytoca_CAV1374__.RAST.CDS.5975 and Klebsiella_oxytoca_CAV1374__.RAST.CDS.850 and Klebsiella_oxytoca_CAV1374__.RAST.CDS.5009

4. RNA transcription
   -> RNA transcription  (cytoplasm)
   Genes: unknown genes and Klebsiella_oxytoca_CAV1374__.RAST.CDS.1890 and Klebsiella_oxytoca_CAV1374__.RAST.CDS.104 and unknown gene and Klebsiella_oxytoca_CAV1374__.RAST.CDS.1852 and unknown gene and Klebsiella_oxytoca_CAV1374__.RAST.CDS.105 and Klebsiella_oxytoca_CAV1374__.RAST.CDS.994 and Klebsiella_oxytoca_CAV1374__.RAST.CDS.1099 and Klebsiella_oxytoca_CAV1374__.RAST.CDS.1114 and Klebsiella_oxytoca_CAV1374__.RAST.CDS.399 and Klebsiella_oxytoca_CAV1374__.RAST.CDS.868

Boundary reactions, cytoplasm, leaves the system: 4-Hydroxy-benzyl alcohol; 5-deoxyribose; 5-Methylthio-D-ribose; Hydroquinone.

Boundary reactions, cytoplasm, both ways: 4,5-dihydroxy-2,3-pentanedione; Produced biomass.

Boundary reactions, extracellular, both ways: (S)-propane-1,2-diol; 1,5-Diaminopentane; meso-2,6-Diaminoheptanedioate; 2-Dehydro-3-deoxy-D-gluconate; 2-Hydroxyphenylacetate; (3,4-dihydroxyphenyl)acetate; 3-Hydroxyphenylacetate; L-cysteate(1-); Acetate; Acetaldehyde; N-acetyl-D-glucosamine; (R)-Acetoin; Adenosine; Adenosylcobalamin; 2-Oxoglutarate; D-alanine; L-alanine; L-alanyl-L-aspartate; L-alanyl-L-glutamine; L-alanyl-L-glutamate; L-alanylglycine; L-alanyl-L-histidine; L-alanyl-L-leucine; L-alanyl-L-threonine; Allantoin; L-arabinose; Arbutin; L-arginine; arsenite; arsenate; L-aspartate; R R 2 3 Butanediol; butanesulfonate; calcium(2+); Cob(I)alamin; Cob(II)alamin; Cadmium; cellobiose; L-cysteinylglycine; Choline; Citrate; Chloride; Carbon dioxide; Co2+; cytosine; Cu2+; Cyanate; Cytidine; 2-deoxyadenosine; Deoxycytidine; Deoxyguanosine; 2,3-dihydroxicinnamic acid; 3-(2,3-Dihydroxyphenyl)propanoate; Diacetyl; Deoxyinosine; 2-deoxy-D-ribose; Deoxyuridine; Ethanolamine; ethanesulfonate; Ethanol; Fe2+; Fe3+; Ferrichrome; Formate; D-Fructose; L-Fucose 1-phosphate; L-fucose; Fumarate; D-Glucose 6-phosphate; D-Galactose; D-Galactarate; D-Galactonate; galactitol; D-Galacturonate; D-Glucosamine; glycolaldehyde; D-glucose; D-gluconate; D-glucarate(2-); D-glucuronate; L-glutamine; L-glutamate; Glycine; Glycyl-L-asparagine; Glycyl-L-aspartate; glycine betaine; Glycerol; Glycerol 3-phosphate; Gly-Cys; Glycyl-L-glutamine; Glycyl-L-glutamate; Glycylleucine; Glycyl-L-methionine; Glycylphenylalanine; Glycylproline; Glycyl-L-tyrosine; Guanosine; proton; Hydrogen; Water; Hexadecanoate (n-C16:0); hexanesulfonate; Hg2+; L-histidine; Hypoxanthine; L-isoleucine; Indole; myo-inositol; Inosine; Isethionic acid; potassium; D-lactate; L-lactate; Lactose; L-leucine; L-lysine; L-malate; Maltose; Maltohexaose; maltotriose; D-Mannose; D-Mannose 6-phosphate; mannotriose (beta-1,4); Melibiose; D-Methionine; L-methionine; L-methionyl-L-alanine; L-methionine-R-sulfoxide; L-Methionine Sulfoxide; magnesium; Mn2+; D-Mannitol; 3-(n-Morpholino)Propanesulfonic Acid; methanesulfonate; Sodium; Ammonium; nickel; NMN; Nitrite; Nitrate; O2; octadecanoate (n-C18:0); Ornithine; oxalate(2-); phenylacetate; Lead; L-phenylalanine; Protoheme; hydrogenphosphate; (R)-Pantothenate.

Boundary reactions, extracellular, both ways: Diphosphate; Phenylpropanoate; L-proline; Putrescine; Raffinose; D-ribose; L-Rhamnose; Salicin; D-glucitol; D-serine; L-serine; Siroheme; sulfate; Spermidine; Stachyose; Succinate; Sucrose; sulfoacetate; Taurine; Thiamin; Thymidine; trimethylamine; Trehalose; L-tryptophan; thiosulfate(2-); tetradecanoate (n-C14:0); L-tyrosine; uracil; Urea; Uridine; L-valine; Xanthine; xanthosine; aldehydo-D-xylose; Zinc.

Subsystem: Exchange/demand reaction